Organism: Nocardia neocaledoniensis. Proteins placed by automatic annotation (unreviewed entries).

Sub-pathway: UDP from UMP (UMPK route)
Step 1 of 1: UMP kinase (EC 2.7.4.22). Genes: pyrH (DFR69_101671, A0A317P1V0)
  UMP + ATP = UDP + ADP [RHEA:24400]

Sub-pathway: CTP from UDP
Step 2 of 2: CTP synthase (glutamine hydrolyzing) (EC 6.3.4.2). Genes: pyrG (DFR69_11512, A0A317N3E0)
  UTP + L-glutamine + ATP + H2O = CTP + L-glutamate + ADP + phosphate + 2 H(+) [RHEA:26426]
  L-glutamine + H2O = L-glutamate + NH4(+) [RHEA:15889]
  UTP + NH4(+) + ATP = CTP + ADP + phosphate + 2 H(+) [RHEA:16597]

Pathway: CTP biosynthesis via de novo pathway (pyrimidine metabolism) in Nocardia neocaledoniensis.
